Protoporphyrin-IX biosynthesis in Chthonomonas calidirosea T49

Class: Porphyrin-containing compound metabolism. Proteins placed by automatic annotation (unreviewed entries).

Sub-pathway: 5-aminolevulinate from L-glutamyl-tRNA(Glu)
Step 1 of 2: glutamyl-tRNA reductase (EC 1.2.1.70). Genes: hemA (CCALI_02241, S0EW20)
  (S)-4-amino-5-oxopentanoate + tRNA(Glu) + NADP(+) = L-glutamyl-tRNA(Glu) + NADPH + H(+) [RHEA:12344]
Step 2 of 2: glutamate-1-semialdehyde 2,1-aminomutase (EC 5.4.3.8). Genes: hemL (CCALI_00771, S0ET44)
  (S)-4-amino-5-oxopentanoate = 5-aminolevulinate [RHEA:14265]

Sub-pathway: coproporphyrinogen-III from 5-aminolevulinate
Step 1 of 4: porphobilinogen synthase (EC 4.2.1.24). Genes: CCALI_00705 (S0ETL6)
  2 5-aminolevulinate = porphobilinogen + 2 H2O + H(+) [RHEA:24064]
